Nitrogen metabolism - Bacillus safensis
KEGG pathway bsaf00910
Organism: Bacillus safensis (Prokaryotes > Bacteria > Bacilli > Bacillus)
The steps and any description are KEGG's general ones. This genome's genes are matched to them by orthology.
Class: Metabolism > Energy metabolism

[Assimilatory nitrate reduction, nitrate => ammonia (module M00531, complete in this genome)]
1. Nitrate <=> Nitrite. Nitrite + Acceptor + H2O <=> Nitrate + Reduced acceptor (R00798, EC 1.7.99.-). Catalysed by assimilatory nitrate reductase catalytic subunit: BSL056_10220.
2. Nitrite => Ammonia. Ammonia + 3 NAD+ + 2 H2O <=> Nitrite + 3 NADH + 3 H+ (R00787, EC 1.7.1.4). Catalysed by nitrite reductase [NAD(P)H] small subunit: BSL056_10210; nitrite reductase [NAD(P)H] large subunit: BSL056_10215. Alternatively: Ammonia + 3 NADP+ + 2 H2O <=> Nitrite + 3 NADPH + 3 H+ (R00789, EC 1.7.1.4). Catalysed by nitrite reductase [NAD(P)H] small subunit: BSL056_10210; nitrite reductase [NAD(P)H] large subunit: BSL056_10215.

[Further reactions]
- Ammonia => L-Glutamine. ATP + L-Glutamate + Ammonia <=> ADP + Orthophosphate + L-Glutamine (R00253, EC 6.3.1.2). Catalysed by glutamine synthetase: BSL056_09345.
- L-Glutamate <=> Ammonia. L-Glutamate + NAD+ + H2O <=> 2-Oxoglutarate + Ammonia + NADH + H+ (R00243, EC 1.4.1.2). Catalysed by glutamate dehydrogenase: BSL056_11340.
- L-Glutamate <=> Ammonia. L-Glutamate + NADP+ + H2O <=> 2-Oxoglutarate + Ammonia + NADPH + H+ (R00248, EC 1.4.1.13, 1.4.1.4). Catalysed by glutamate dehydrogenase (NADP+): BSL056_19150; glutamate synthase (NADPH) large chain: BSL056_10240; glutamate synthase (NADPH) small chain: BSL056_10235.
- L-Glutamine => L-Glutamate. 2 L-Glutamate + NADP+ <=> L-Glutamine + 2-Oxoglutarate + NADPH + H+ (R00114, EC 1.4.1.13). Catalysed by glutamate synthase (NADPH) large chain: BSL056_10240; glutamate synthase (NADPH) small chain: BSL056_10235.
- CO2 => HCO3-. HCO3- + H+ <=> CO2 + H2O (R10092, EC 4.2.1.1). Catalysed by carbonic anhydrase: BSL056_15250, BSL056_17295.
- 2-Nitropropane => Nitrite. Ethylnitronate + Oxygen + Reduced FMN <=> Acetaldehyde + Nitrite + FMN + H2O (R00025, EC 1.13.12.16). Catalysed by nitronate monooxygenase: BSL056_15800.
- Nitrile => Ammonia. Nitrile + 2 H2O <=> Carboxylate + Ammonia (R00540, EC 3.5.5.1). Catalysed by nitrilase: BSL056_09820.

[Other genes on the map]
- BSL056_10230: MFS transporter [K02575]

[Modules complete in this genome]
- Assimilatory nitrate reduction, nitrate => ammonia (M00531)
